Regulon: OMERI01G23690 targets
Species: Oryza meridionalis
Database: PlantRegMap
Method: promoter scan with the factor's binding motif, no further support

Genes with the motif in their promoter (131):
OMERI07G10200, OMERI05G20610, OMERI01G00450, OMERI04G04550, OMERI10G01150, OMERI07G12620, OMERI09G14680, OMERI05G12490, OMERI09G11870, OMERI01G19300, OMERI04G25650, OMERI03G37040, OMERI10G08360, OMERI02G30210, OMERI06G25550, OMERI03G09960, OMERI05G03110, OMERI04G08950, OMERI10G02300, OMERI06G19240, OMERI11G10090, OMERI03G25220, OMERI01G18210, NCRNA_1004, OMERI10G07480,
OMERI12G13590, OMERI05G13860, OMERI10G02390, OMERI10G08350, TRNA_90, OMERI11G19010, NCRNA_247, OMERI10G07120, OMERI04G17190, OMERI07G14930, OMERI01G15290, OMERI06G07600, OMERI04G25630, OMERI03G12820, OMERI12G00590, OMERI04G03290, OMERI11G06680, OMERI06G05360, OMERI03G27930, OMERI06G07590, OMERI08G16990, OMERI02G35290, OMERI04G17650, OMERI01G34860, OMERI11G15390,
OMERI06G04680, OMERI01G19290, OMERI11G04690, OMERI03G08980, OMERI02G09840, OMERI08G05160, OMERI01G39040, OMERI06G02880, OMERI01G12040, OMERI10G10960, OMERI01G09550, OMERI03G08600, OMERI06G04670, NCRNA_67, OMERI03G11460, OMERI06G25180, OMERI07G20340, OMERI10G05190, NCRNA_935, OMERI02G28680, OMERI02G17690, OMERI03G29800, OMERI07G22670, OMERI05G18830, OMERI05G18330,
OMERI03G25150, OMERI06G11120, OMERI03G16690, OMERI02G19830, OMERI11G07540, OMERI08G08000, OMERI10G00800, OMERI09G03310, OMERI11G16550, OMERI09G04990, TRNA_162, OMERI03G32410, OMERI05G11700, OMERI01G27590, OMERI01G22980, OMERI07G21770, OMERI06G15900, OMERI12G00600, OMERI07G02760, OMERI04G10210, OMERI01G13090, OMERI07G19520, OMERI01G34190, OMERI06G11790, OMERI07G01950,
OMERI02G15290, OMERI01G18420, OMERI08G00020, OMERI01G18280, OMERI09G12290, OMERI02G13480, OMERI10G10520, OMERI01G16140, OMERI08G01520, OMERI03G34740, OMERI07G17110, OMERI12G04460, OMERI01G10700, OMERI06G04620, OMERI07G07410, OMERI11G08240, OMERI11G06350, OMERI04G02550, OMERI04G12640, OMERI05G14390, OMERI08G13290, OMERI04G21590, OMERI05G18610, OMERI07G03160, OMERI11G11350,
OMERI03G26180, OMERI06G00560, OMERI08G13330, OMERI04G24040, OMERI12G14150, OMERI01G08330
